Solute transport > carrier-mediated transport > CPA superfamily
Punica granatum, MapMan bin assignment (PLAZA 5.0)

Identifier: 24.2.8
Parent bin: Solute transport > carrier-mediated transport
Child terms with annotated genes: Solute transport > carrier-mediated transport > CPA superfamily > CPA-1 family (10); Solute transport > carrier-mediated transport > CPA superfamily > CPA-2 family (23)

Solute transport > carrier-mediated transport > CPA superfamily > CPA-1 family (10):
PGR031G1840, PGR031G2165, PGR042G3067, PGR083G2596, PGR083G2662, PGR083G2691, PGR102G1943, PGR104G0003, PGR119G0233, PGR142G0945

Solute transport > carrier-mediated transport > CPA superfamily > CPA-2 family (23):
- PGR004G0090
- PGR004G0760
- PGR031G0675
- PGR031G2203
- PGR031G3434
- PGR042G0308
- PGR042G1744
- PGR042G2660
- PGR042G3754
- PGR044G0064
- PGR044G0455
- PGR044G1565
- PGR044G2500
- PGR102G0013
- PGR102G1246
- PGR102G1503
- PGR102G2092
- PGR102G2448
- PGR119G1981
- PGR142G0668
- PGR142G1542
- PGR142G2840
- PGR142G2995
